Gluconeogenesis in Glycomyces paridis

Class: Carbohydrate biosynthesis. Proteins placed by automatic annotation (unreviewed entries).

Member: phosphoenolpyruvate carboxykinase (GTP) (EC 4.1.1.32). Genes: pckG (E9998_23900, A0A4S8NZ23)
  oxaloacetate + GTP = phosphoenolpyruvate + GDP + CO2 [RHEA:10388]
Member: triose-phosphate isomerase (EC 5.3.1.1). Genes: tpiA (E9998_04560, A0A4S8PLK5)
  D-glyceraldehyde 3-phosphate = dihydroxyacetone phosphate [RHEA:18585]
